L-tryptophan biosynthesis in Kushneria konosiri

Class: Amino-acid biosynthesis. Proteins placed by automatic annotation (unreviewed entries).

Sub-pathway: L-tryptophan from chorismate
Step 1 of 5: anthranilate synthase (EC 4.1.3.27). Genes: trpE (B9G99_00340, A0A2Z2H2Z8)
  chorismate + L-glutamine = anthranilate + pyruvate + L-glutamate + H(+) [RHEA:21732]
Step 2 of 5: anthranilate phosphoribosyltransferase (EC 2.4.2.18). Genes: trpD (B9G99_00060, A0A2Z2H2V1)
  N-(5-phospho-beta-D-ribosyl)anthranilate + diphosphate = 5-phospho-alpha-D-ribose 1-diphosphate + anthranilate [RHEA:11768]
Step 3 of 5: phosphoribosylanthranilate isomerase (EC 5.3.1.24). Genes: trpF (B9G99_13360, A0A2Z2H8I5)
  N-(5-phospho-beta-D-ribosyl)anthranilate = 1-(2-carboxyphenylamino)-1-deoxy-D-ribulose 5-phosphate [RHEA:21540]
Step 4 of 5: indole-3-glycerol-phosphate synthase (EC 4.1.1.48). Genes: trpC (B9G99_00055, A0A2Z2H321)
  1-(2-carboxyphenylamino)-1-deoxy-D-ribulose 5-phosphate + H(+) = (1S,2R)-1-C-(indol-3-yl)glycerol 3-phosphate + CO2 + H2O [RHEA:23476]
Step 5 of 5: tryptophan synthase (EC 4.2.1.20). Genes: trpA (B9G99_05820, A0A2Z2H551), trpB (B9G99_05825, A0A2Z2HAM4)
  (1S,2R)-1-C-(indol-3-yl)glycerol 3-phosphate + L-serine = D-glyceraldehyde 3-phosphate + L-tryptophan + H2O [RHEA:10532]
